Biotin biosynthesis in Bacteroides coprosuis DSM 18011

Class: Cofactor biosynthesis. Proteins placed by automatic annotation (unreviewed entries).

Sub-pathway: 7,8-diaminononanoate from 8-amino-7-oxononanoate (SAM route)
Step 1 of 1: adenosylmethionine--8-amino-7-oxononanoate transaminase (EC 2.6.1.62). Genes: bioA (Bcop_0993, F3ZUN5)
  (8S)-8-amino-7-oxononanoate + S-adenosyl-L-methionine = S-adenosyl-4-methylsulfanyl-2-oxobutanoate + (7R,8S)-7,8-diammoniononanoate [RHEA:16861]

Sub-pathway: biotin from 7,8-diaminononanoate
Step 1 of 2: dethiobiotin synthase (EC 6.3.3.3). Genes: bioD (Bcop_0997, F3ZUN9)
  (7R,8S)-7,8-diammoniononanoate + CO2 + ATP = (4R,5S)-dethiobiotin + ADP + phosphate + 3 H(+) [RHEA:15805]
  (7R,8S)-8-amino-7-(carboxyamino)nonanoate + ATP = (4R,5S)-dethiobiotin + ADP + phosphate + H(+) [RHEA:63684]
Step 2 of 2: biotin synthase (EC 2.8.1.6). Genes: bioB (Bcop_0992, F3ZUN4)
  (4R,5S)-dethiobiotin + (sulfur carrier)-SH + 2 reduced [2Fe-2S]-[ferredoxin] + 2 S-adenosyl-L-methionine = (sulfur carrier)-H + biotin + 2 5'-deoxyadenosine + 2 L-methionine + 2 oxidized [2Fe-2S]-[ferredoxin] [RHEA:22060]

Not placed at a step:
Member: malonyl-[acyl-carrier protein] O-methyltransferase (EC 2.1.1.197). Genes: bioC (Bcop_0996, F3ZUN8)
  malonyl-[ACP] + S-adenosyl-L-methionine = malonyl-[ACP] methyl ester + S-adenosyl-L-homocysteine [RHEA:17105]
